Organism: Oryza sativa Kitaake
Source: MapMan bin assignment (PLAZA 5.0)

Pre-assembly (18):
OsKitaake01g219000, OsKitaake10g049000, OsKitaake05g098900, OsKitaake02g009400, OsKitaake12g136500, OsKitaake10g037200, OsKitaake07g098100, OsKitaake03g284600, OsKitaake04g310300, OsKitaake01g046500, OsKitaake05g049400, OsKitaake02g252100, OsKitaake03g267700, OsKitaake03g024800, OsKitaake12g199500, OsKitaake10g198900, OsKitaake02g222000, OsKitaake01g465700

Transamidase complex (6):
OsKitaake01g280800, OsKitaake01g414800, OsKitaake01g440300, OsKitaake02g092200, OsKitaake02g292200, OsKitaake11g133000

MapMan bin: Protein modification > lipidation > glycophosphatidylinositol (GPI) anchor addition
Identifier: 18.3.4
Parent bin: Protein modification > lipidation
Child terms with annotated genes: Protein modification > lipidation > glycophosphatidylinositol (GPI) anchor addition > GPI pre-assembly (18); Protein modification > lipidation > glycophosphatidylinositol (GPI) anchor addition > GPI transamidase complex (6)
